# Aminobenzoate degradation - Roseivivax marinus
KEGG pathway rmh00627
Organism: Roseivivax marinus (Prokaryotes > Bacteria > Alphaproteobacteria > Roseivivax)
Derived from the reference map by orthology, which does not show that the pathway is active here.
Class: Metabolism > Xenobiotics biodegradation and metabolism

[Reactions]
* Anthranilate => Anthraniloyl-CoA. ATP + Anthranilate + CoA <=> AMP + Diphosphate + Anthraniloyl-CoA (R00982, EC 6.2.1.32). Catalysed by 2-aminobenzoate-CoA ligase: LVO79_13120.
* Anthraniloyl-CoA => 2-Amino-5-oxocyclohex-1-enecarbonyl-CoA. Anthraniloyl-CoA + Oxygen + 2 NADH + 2 H+ <=> 2-Amino-5-oxocyclohex-1-enecarbonyl-CoA + H2O + 2 NAD+ (R03998, EC 1.14.13.40). Catalysed by anthraniloyl-CoA monooxygenase: LVO79_13050.
* Anthraniloyl-CoA => 2-Amino-5-oxocyclohex-1-enecarbonyl-CoA. Anthraniloyl-CoA + Oxygen + 2 NADPH + 2 H+ <=> 2-Amino-5-oxocyclohex-1-enecarbonyl-CoA + H2O + 2 NADP+ (R03999, EC 1.14.13.40). Catalysed by anthraniloyl-CoA monooxygenase: LVO79_13050.
* Benzoyl phosphate => Benzoate. Benzoyl phosphate + H2O <=> Benzoate + Orthophosphate (R01421, EC 3.6.1.7). Catalysed by acylphosphatase: LVO79_02750.
* 2-Pyrone-4,6-dicarboxylate => (1E)-4-Oxobut-1-ene-1,2,4-tricarboxylate. 2-Pyrone-4,6-dicarboxylate + H2O <=> (1E)-4-Oxobut-1-ene-1,2,4-tricarboxylate (R04277, EC 3.1.1.57). Catalysed by 2-pyrone-4,6-dicarboxylate lactonase: LVO79_00060.
